# Redox homeostasis > glutathione-based redox regulation > glutathione degradation > gamma-glutamyl cyclotransferase

Organism: Coffea canephora
Source: MapMan bin assignment (PLAZA 5.0)

Genes assigned to this bin (3):
- Cc00_g05390
- Cc00_g05400
- Cc10_g10880

Identifier: 10.3.2.1
Parent bin: Redox homeostasis > glutathione-based redox regulation > glutathione degradation
